glutathione biosynthesis

Organism: Zea mays CML322
Source: MaizeGDB_E2P2_CML322 E2P2 pathway table (computationally predicted pathway/genome database)

Reaction steps:
1. L-glutamate + L-cysteine + ATP => γ-L-glutamyl-L-cysteine + ADP + phosphate + H+ (EC 6.3.2.2; GLUTCYSLIG-RXN)
   enzyme: glutamate--cysteine ligase, encoded by Zm00025ab244900, Zm00025ab276350, Zm00025ab368630
2. glycine + γ-L-glutamyl-L-cysteine + ATP => glutathione + ADP + phosphate + H+ (EC 6.3.2.3; GLUTATHIONE-SYN-RXN)
   enzyme: glutathione synthase, encoded by Zm00025ab118680, Zm00025ab118700, Zm00025ab118740, Zm00025ab118790, Zm00025ab118800, Zm00025ab118820, Zm00025ab118830, Zm00025ab142640

Genes (11): Zm00025ab244900, Zm00025ab276350, Zm00025ab368630, Zm00025ab118680, Zm00025ab118700, Zm00025ab118740, Zm00025ab118790, Zm00025ab118800, Zm00025ab118820, Zm00025ab118830, Zm00025ab142640

Identifier: GLUTATHIONESYN-PWY
Pathway class: Reductant Biosynthesis
Part of: γ-glutamyl cycle
Evidence in the reference record: experimental

Summary (from the reference record of this pathway):
General background: The tripeptide thiol glutathione (GSH; L-γ-glutamyl-L-cysteinylglycine) is ubiquitous in the vast majority of organisms. It is considered the most abundant low-molecular weight plant thiol reaching concentrations up to 2-3 mM in the cytoplasm [PMID 11489184]. In plants glutathione is linked to many processes, particularly to such involved in protection against a variety of environmental stresses [PMID 1530873]. Glutathione is an antioxidant that counteracts reactive oxygen species thus reducing oxidative stress. It is recognized as a major player in detoxifying xenobiotics [PMID 16665956] by forming less reactive or storage conjugates catalyzed by GHS S-transferases [PMID 15012285]. Glutathione has also been reported to detoxify air pollutants such as ozone and sulfur dioxide [PMID 16668420]. GHS is discussed as important storage form of reduced sulfur regulating inter-organ sulfur allocation and its biosynthesis seems to be coupled with the sulfate assimilation pathway (see sulfate reduction II (assimilatory)) [PMID 12481075]. Moreover, glutathione appears to act as signaling compound and its homeostasis is crucial for various pathways involved in cellular defense and sulfur metabolism [PMID 11997376]. Another main function of glutathione is to dispose supra-optimal concentrations of heavy metals such as cadmium that might affect enzyme functions and metabolic networks in plants. As a precursor for phytochelatin, the principal metal-binding agent in plants, glutathione is considered a vital component for the detoxification of heavy metals [PMID 16594069] [PMID 11402187]. About the pathway: The biosynthesis of glutathione is universally catalyzed in all organisms by two enzymes, glutamate-cysteine ligase [PMID 7937837] [PMID 15180996] regarded as the rate-limiting step of the pathway [PMID 1112810] and glutathione synthetase [PMID 8612643] [PMID 8914526] [PMID 15302873]. Those two steps comprise the conversion of L- glutamate, L-cysteine, glycine and 2 ATP to glutathione. The regulation of the plant enzymes is unlike those reported from other eucaryotes. For the glutamate-cysteine ligase a conformational change has been observed as means to modify enzyme activities in response to redox conditions. That differs from mammalian enzymes that regulate activity through a regulatory subunit of the enzyme [PMID 15180996].
